thiazole biosynthesis III (eukaryotes)

Organism: Cannabis sativa Purple Kush
Source: Csativa_pkCyc enzyme list, placed on PMN pathways by enzyme name (computationally predicted pathway/genome database)

Steps:
1. glycine + a [protein]-L-cysteine + NAD+ => 2-carboxylate-4-methyl-5-beta-(ethyl adenosine 5-diphosphate) thiazole + nicotinamide + a [protein]-2-aminoprop-2-enoate + 3 H2O + 2 H+ (EC 2.4.2.60; RXNQT-4300)
   enzyme: thiazole synthase (eucaryotic), encoded by PK29414.1
2. 2-carboxylate-4-methyl-5-beta-(ethyl adenosine 5-diphosphate) thiazole + H2O => AMP + 4-methyl-5-(2-phosphooxyethyl)thiazole + CO2 + H+ (RXNQT-4301)
   enzyme: 4-methyl-5-(2-phosphonooxyethyl)thiazole synthase, encoded by PK29414.1

Genes (1): PK29414.1

Identifier: PWY-6909
Pathway class: Thiazole Biosynthesis
Part of: superpathway of thiamine diphosphate biosynthesis III (eukaryotes)
Linked pathways: 4-methyl-5-(2-phosphooxyethyl)thiazole -> thiamine diphosphate biosynthesis IV (eukaryotes)
Evidence in the reference record: experimental
References: PMID 8790291, 18652458, 22031445

Summary (from the reference record of this pathway):
General Background Thiamin diphosphate, also known as vitamin B1, is known to play a fundamental role in energy metabolism. It is an essential cofactor for a variety of enzymes such as transketolase, pyruvate dehydrogenase, pyruvate decarboxylase, and α-ketoglutarate dehydrogenase [PMID 15326535]. Its discovery followed from the original early research on the anti-beriberi factor found in rice bran. Beriberi, a neurological disease, was particularly prevalent in Asia, where the refining of rice resulted in the removal of the thiamin-containing husk. Thiamin is synthesized de novo by microorganisms, plants and some lower eukaryotes (e.g. Plasmodium), but not by higher eukaryotes, which must obtain it through their diet. About This Pathway Thiamin phosphate is formed by the coupling of two moieties, the pyrimidine 4-amino-2-methyl-5-(diphosphomethyl)pyrimidine and the thiazole 4-methyl-5-(2-phosphooxyethyl)thiazole, which are produced by two different pathways. This pathway describes the formation of the thiazole moiety in eukaryotes. Genetic studies in Saccharomyces cerevisiae have demonstrated that THI4 is the only gene required for thiamin thiazole formation [PMID 7941734]. The donor of the sulfur incorporated in adenylated thiazole was elusive for a long time. It has been shown that THI4 promotes a very unusual chemical reaction in which it acts as a co-substrate and supplies the sulfur through an iron-dependent transfer from an internal cysteine amino acid residue (Cys-205) to the reaction product. The reaction converts Cys-205 to 2-aminoprop-2-enoate and renders THI4 inactive. Hence, THI4 represents a single-turnover (suicide) enzyme [PMID 22031445]. Insofar THI4 resembles another single-turnover enzyme, i.e. 4-amino-2-methyl-5-phosphomethylpyrimidine synthase (THI5) which is involved in the pyrimidine moiety formation in Saccharomyces cerevisiae (see 4-amino-2-methyl-5-diphosphomethylpyrimidine biosynthesis (yeast)). The protein, overexpressed in Escherichia coli, copurified with its product (adenylated thiazole) and two additional adenylated intermediates that shed light on its complex mechanism [PMID 18652458]. Similarly, in the plant Arabidopsis thaliana the multifunctional protein THI1 is sufficient for thiazole production. While it has been shown that NAD and glycine are substrates for the enzyme, the exact source of sulfur for THI1 is still not known. The THI1 protein localizes to the chloroplasts, suggesting that this part of the pathway occurs in this organelle [PMID 11575719, 18048325, 17174261, 18332905]. However, THI1 can also localize to the mitochondria [PMID 11575719], and the downstream TPK1 and TPK2 enzymes are both cytosolic in Arabidopsis [PMID 17611796], suggesting that intermediates in the vitamin B1 biosynthesis pathway may need to be transported out of organelles for thiamine diphosphate synthesis to be completed.
